Organism: Salipiger pallidus. Proteins placed by automatic annotation (unreviewed entries).

Member: glucose-1-phosphate adenylyltransferase (EC 2.7.7.27). Genes: glgC (GCM10011415_03540, A0A8J2ZGS1)
  alpha-D-glucose 1-phosphate + ATP + H(+) = ADP-alpha-D-glucose + diphosphate [RHEA:12120]
Member: starch synthase (EC 2.4.1.21). Genes: glgA (GCM10011415_03550, A0A8J2ZGD5)
  [(1->4)-alpha-D-glucosyl](n) + ADP-alpha-D-glucose = [(1->4)-alpha-D-glucosyl](n+1) + ADP + H(+) [RHEA:18189]
Other members. Genes: glgB (GCM10011415_03530, A0A8J2ZGN9)

Pathway: glycogen biosynthesis (glycan biosynthesis) in Salipiger pallidus.
